Aeromonadaceae.ensembl (danielriosgarza/NutritionOrNature): Pentose phosphate pathway
Organism: Aeromonas cavernicola
17 reactions and 20 genes.
The model file names no subsystems; reactions are grouped by the subsystem or pathway that their identifiers have in BiGG, VMH, KEGG or MetaCyc, so a group may be only a fragment of its pathway.

- ATP + D-Ribose ⇌ H+ + ribose-5-phosphate + ADP in the cytosol. ATP:D-ribose 5-phosphotransferase (EC 2.7.1.15), encoded by 1006623.3.peg.1678 or 1006623.3.peg.1409.
- ATP + ribose-5-phosphate ⇌ H+ + PRPP + AMP in the cytosol. ATP:D-ribose-5-phosphate diphosphotransferase (EC 2.7.6.1), encoded by 1006623.3.peg.999.
- Glyceraldehyde3-phosphate + Sedoheptulose7-phosphate ⇌ D-Xylulose5-phosphate + ribose-5-phosphate in the cytosol. Sedoheptulose-7-phosphate:D-glyceraldehyde-3-phosphate glycolaldehyde transferase (EC 2.2.1.1), encoded by 1006623.3.peg.2960 or 1006623.3.peg.3511 or 1006623.3.peg.3509 or 1006623.3.peg.3510.
- Ribose 1-phosphate ⇌ ribose-5-phosphate in the cytosol. D-Ribose 1,5-phosphomutase (EC 5.4.2.2, 5.4.2.7), encoded by 1006623.3.peg.498.
- D-Ribulose5-phosphate ⇌ D-Xylulose5-phosphate in the cytosol. D-Ribulose-5-phosphate 3-epimerase (EC 5.1.3.1), encoded by 1006623.3.peg.133 or 1006623.3.peg.1934.
- D-Xylulose5-phosphate + Phosphate → Glyceraldehyde3-phosphate + H2O + Acetylphosphate in the cytosol. D-Xylulose 5-phosphate D-glyceraldehyde-3-phosphate-lyase (adding phosphate; acetyl-phosphate-forming) (EC 4.1.2.22, 4.1.2.9), encoded by 1758179.3.peg.1943.
- 2-Keto-3-deoxy-6-phosphogluconate ⇌ Glyceraldehyde3-phosphate + Pyruvate in the cytosol. 2-dehydro-3-deoxy-D-gluconate-6-phosphate D-glyceraldehyde-3-phosphate-lyase (EC 4.1.2.-, 4.1.2.14), encoded by (1006623.3.peg.3284 or 1006623.3.peg.594) and (1006623.3.peg.3284 or 1006623.3.peg.594).
- Glyceraldehyde3-phosphate + Sedoheptulose7-phosphate ⇌ D-Erythrose4-phosphate + D-fructose-6-phosphate in the cytosol. sedoheptulose-7-phosphate:D-glyceraldehyde-3-phosphate glyceronetransferase (EC 2.2.1.2), encoded by 1006623.3.peg.169.
- deoxyribose-5-phosphate ⇌ Acetaldehyde + Glyceraldehyde3-phosphate in the cytosol. 2-deoxy-D-ribose-5-phosphate acetaldehyde-lyase (D-glyceraldehyde-3-phosphate-forming) (EC 4.1.2.4), encoded by 1006623.3.peg.500.
- Glycerate + ATP ⇌ H+ + 2-Phospho-D-glycerate + ADP in the cytosol. ATP:(R)-glycerate 2-phosphotransferase (EC 2.7.1.-, 2.7.1.165, 2.7.1.31), encoded by 1006623.3.peg.3741.
- deoxyribose-1-phosphate ⇌ deoxyribose-5-phosphate in the cytosol. 2-Deoxy-D-ribose 1-phosphate 1,5-phosphomutase (EC 5.4.2.7), encoded by 1006623.3.peg.498.
- H+ + deoxyribose-5-phosphate + ADP ⇌ ATP + Thyminose in the cytosol. Deoxyribokinase (EC 2.7.1.15), encoded by 1006623.3.peg.1409 or 1006623.3.peg.1678.
- D-Ribulose5-phosphate → ribose-5-phosphate in the cytosol. D-ribose-5-phosphate aldose-ketose-isomerase (EC 5.3.1.6), no gene assigned.
- 6-phospho-D-glucono-1-5-lactone + H2O → 6-Phospho-D-gluconate + H+ in the cytosol. 6-Phospho-D-glucono-1,5-lactone lactonohydrolase (EC 3.1.1.31), encoded by 1907416.3.peg.1147.
- 6-Phospho-D-gluconate → 2-Keto-3-deoxy-6-phosphogluconate + H2O in the cytosol. 6-Phospho-D-gluconate hydro-lyase(2-dehydro-3-deoxy-6-phospho-D-gluconate-forming) (EC 4.2.1.12), encoded by 1006623.3.peg.595.
- ATP + GLCN ⇌ 6-Phospho-D-gluconate + H+ + ADP in the cytosol. ATP:D-Gluconate 6-phosphotransferase (EC 2.7.1.12), encoded by 1006623.3.peg.596 or 1006623.3.peg.596.
- Gluconolactone + H2O → H+ + GLCN in the cytosol. D-Glucono-1,5-lactone lactonohydrolase (EC 3.1.1.17), encoded by 1978237.6.peg.1764.